Organism: Brassica oleracea
Source: MapMan bin assignment (PLAZA 5.0)

Susceptibility factor (1):
BolC9t55453H

Resistance factor (4):
BolC2t06150H, BolC3t12758H, BolC5t34412H, BolC9t59976H

MapMan bin: External stimuli response > virus > virus infection
Identifier: 26.11.3
Parent bin: External stimuli response > virus
Child terms with annotated genes: External stimuli response > virus > virus infection > susceptibility factor (EXA1) (1); External stimuli response > virus > virus infection > resistance factor (BTR1) (4)
